Organism: Glycine max
Source: MapMan bin assignment (MapMan store resource 533)

Genes assigned to this bin (2):
- LOC100788493 (flowering time control protein FY)
- LOC100791889 (flowering time control protein FY)

MapMan bin: Plant reproduction > flowering > autonomous floral-promotion pathway > flowering time factor (FY)
Identifier: 28.1.2.3
Parent bin: Plant reproduction > flowering > autonomous floral-promotion pathway
